Organism: Davidia involucrata
Source: MapMan bin assignment (PLAZA 5.0)

Component (1):
Dinv26458

Component (1):
Dinv32961

MapMan bin: Carbohydrate metabolism > starch metabolism > biosynthesis > ISA1-ISA2 isoamylase-type starch debranching complex
Identifier: 3.2.2.6
Parent bin: Carbohydrate metabolism > starch metabolism > biosynthesis
Child terms with annotated genes: Carbohydrate metabolism > starch metabolism > biosynthesis > ISA1-ISA2 isoamylase-type starch debranching complex > component ISA1 (1); Carbohydrate metabolism > starch metabolism > biosynthesis > ISA1-ISA2 isoamylase-type starch debranching complex > component ISA2 (1)
